A KEGG organism pathway
Organism: Streptosporangium roseum (Prokaryotes > Bacteria > Actinomycetota > Streptosporangium)
Derived from the reference map by orthology, which does not show that the pathway is active here.

Reaction sequence 1 (genes listed for only part of it)
1. Geranylgeranyl diphosphate => Prephytoene diphosphate. 2 Geranylgeranyl diphosphate <=> Diphosphate + Prephytoene diphosphate (R02065, EC 2.5.1.32). Catalysed by 15-cis-phytoene synthase: Sros_3828.
2. Prephytoene diphosphate => 15-cis-Phytoene. Prephytoene diphosphate <=> Diphosphate + 15-cis-Phytoene (R04218, EC 2.5.1.32). Catalysed by 15-cis-phytoene synthase: Sros_3828.
3. 15-cis-Phytoene => 15,9'-dicis-Phytofluene. Reaction R09653. No gene is listed for this step.
4. 15,9'-dicis-Phytofluene => 9,15,9'-tricis-zeta-Carotene. Reaction R09654. No gene is listed for this step.
5. 9,15,9'-tricis-zeta-Carotene => 9,9'-dicis-zeta-Carotene. Reaction R09655. No gene is listed for this step.
6. 9,9'-dicis-zeta-Carotene => 7,9,9'-tricis-Neurosporene. Reaction R09656. No gene is listed for this step.
7. 7,9,9'-tricis-Neurosporene => 7,9,7',9'-tetracis-Lycopene. Reaction R09658. No gene is listed for this step.
8. 7,9,7',9'-tetracis-Lycopene => Lycopene. Reaction R07512. No gene is listed for this step.
9. From the product of step 2: 15-cis-Phytoene => all-trans-Phytofluene. 15-cis-Phytoene + Acceptor <=> all-trans-Phytofluene + Reduced acceptor (R09692, EC 1.3.99.28, 1.3.99.29, 1.3.99.31). Catalysed by phytoene desaturase: Sros_3827.
10. all-trans-Phytofluene => all-trans-zeta-Carotene. all-trans-Phytofluene + Acceptor <=> all-trans-zeta-Carotene + Reduced acceptor (R04787, EC 1.3.99.28, 1.3.99.29, 1.3.99.31). Catalysed by phytoene desaturase: Sros_3827.
11. all-trans-zeta-Carotene => all-trans-Neurosporene. all-trans-zeta-Carotene + Reduced acceptor + Oxygen <=> all-trans-Neurosporene + 2 H2O + Acceptor (R04798, EC 1.3.99.26, 1.3.99.28, 1.3.99.31). Catalysed by phytoene desaturase: Sros_3827.
12. all-trans-Neurosporene => Lycopene. all-trans-Neurosporene + Reduced acceptor + Oxygen <=> Lycopene + Acceptor + 2 H2O (R04800, EC 1.3.99.26, 1.3.99.31). Catalysed by phytoene desaturase: Sros_3827.

Further reactions
* Prephytoene diphosphate => 15-cis-Phytoene. Prephytoene diphosphate <=> all-trans-Phytoene + Diphosphate (R07270, EC 2.5.1.32). Catalysed by 15-cis-phytoene synthase: Sros_3828.

Name of this pathway: Carotenoid biosynthesis - Streptosporangium roseum
KEGG pathway sro00906
Class: Metabolism > Metabolism of terpenoids and polyketides

Modules complete in this genome
* Lycopene biosynthesis, geranylgeranyl-PP => lycopene (M00097)
